Organism: Homo sapiens

Predicted complexes listed under this subunit:
1. NEK3, [this subunit], ECT2, STK36 [hu.MAP3]
2. CRYBB3, [this subunit], AVL9, HMCN1 [hu.MAP3]

Subunit: PHLDB3